Protein processing in endoplasmic reticulum - Cygnus atratus (black swan)
KEGG pathway cata04141
Organism: Cygnus atratus (black swan) (Eukaryotes > Animals > Birds > Anseriformes)
The steps and any description are KEGG's general ones. This genome's genes are matched to them by orthology.
Class: Genetic Information Processing > Folding, sorting and degradation

The endoplasmic reticulum (ER) is a subcellular organelle where proteins are folded with the help of lumenal chaperones. Newly synthesized peptides enter the ER via the sec61 pore and are glycosylated. Correctly folded proteins are packaged into transport vesicles that shuttle them to the Golgi complex. Misfolded proteins are retained within the ER lumen in complex with molecular chaperones. Proteins that are terminally misfolded bind to BiP and are directed toward degradation through the proteasome in a process called ER-associated degradation (ERAD). Accumulation of misfolded proteins in the ER causes ER stress and activates a signaling pathway called the unfolded protein response (UPR). In certain severe situations, however, the protective mechanisms activated by the UPR are not sufficient to restore normal ER function and cells die by apoptosis.

[Interactions and regulation (reference wiring, genes placed by orthology)]
- SEC13/SEC31B/SEC31A binds SEC23A group (SEC23A, SEC23B, SEC24B, SEC24C, SEC24A, 118245068 [SEC24]) and SAR1A/SAR1B.
- PREB activates SAR1A/SAR1B.
- ERO1A/ERO1B activates P4HB group (P4HB, PDIA4, PDIA6, ERP29, TXNDC5).
- UBXN4 group (UBXN4, UBXN2A, UBXN6, NSFL1C) binds VCP.
- NPLOC4 binds VCP and UFD1.
- EIF2AK3 phosphorylates EIF2S1.
- EIF2AK3 activates NFE2L2.
- EIF2S1 activates ATF4.
- WFS1 inhibits ATF6.
- ERN1/ERN2 activates TRAF2 and XBP1.
- TRAF2 activates MAP3K5.
- BCL2 inhibits BAK1.
- BAK1 activates CAPN11/CAPN1/118252991 [CAPN2].

[Genes]
- OST4 (118259048): dolichyl-diphosphooligosaccharide---protein glycosyltransferase subunit 4 [K00730]
- MOGS (118260625): mannosyl-oligosaccharide glucosidase [K01228; EC 3.2.1.106]
- MAN1A1 (118243975): mannosyl-oligosaccharide 1,2-alpha-mannosidase IA [K01230; EC 3.2.1.113]
- MAN1C1 (118255754): mannosyl-oligosaccharide 1,2-alpha-mannosidase IC [K01230; EC 3.2.1.113]
- MAN1A2 (118259808): mannosyl-oligosaccharide 1,2-alpha-mannosidase IB [K01230; EC 3.2.1.113]
- CAPN11 (118255178): calpain-11 isoform X1 [K01367; EC 3.4.22.52]
- CAPN1 (118261398): calpain-1 catalytic subunit isoform X1 [K01367; EC 3.4.22.52]
- NGLY1 (118252827): peptide-N(4)-(N-acetyl-beta- glucosaminyl)asparagine amidase isoform X1 [K01456; EC 3.5.1.52]
- BCL2 (118250974): apoptosis regulator Bcl-2 [K02161]
- SKP1 (118254958): S-phase kinase-associated protein 1 [K03094]
- TRAF2 (118260735): TNF receptor-associated factor 2 isoform X1 [K03173; EC 2.3.2.27]
- EIF2S1 (118244801): eukaryotic translation initiation factor 2 subunit 1 [K03237]
- HSPA8 (118252411): heat shock cognate 71 kDa protein [K03283]
- CUL1 (118250932): cullin-1 [K03347]
- 118252991: calpain-2 catalytic subunit [K03853; EC 3.4.22.53]
- RBX1 (118250500): E3 ubiquitin-protein ligase RBX1 [K03868; EC 2.3.2.32]
- HSP90AA1 (118250314): heat shock protein HSP 90-alpha [K04079]
- HSP90AB1 (118252736): heat shock protein HSP 90-beta [K04079]
- ATF4 (118250509): cyclic AMP-dependent transcription factor ATF-4 [K04374]
- MAP3K5 (118243870): mitogen-activated protein kinase kinase kinase 5 isoform X1 [K04426; EC 2.7.11.25]
- MAPK8 (118243928): mitogen-activated protein kinase 8 isoform X1 [K04440; EC 2.7.11.24]
- MAPK10 (118248962): mitogen-activated protein kinase 10 isoform X1 [K04440; EC 2.7.11.24]
- MAPK9 (118254865): mitogen-activated protein kinase 9 isoform X1 [K04440; EC 2.7.11.24]
- UBQLN1 (118257363): ubiquilin [K04523]
- 118259780: ubiquilin [K04523]
- UBQLN4 (118260712): ubiquilin [K04523]
- UBE2J2 (118253435): ubiquitin-conjugating enzyme E2 J2 [K04554; EC 2.3.2.23]
- UBE2G2 (118247007): ubiquitin-conjugating enzyme E2 G2 [K04555; EC 2.3.2.23]
- PRKN (118244030): E3 ubiquitin-protein ligase parkin [K04556; EC 2.3.2.31]
- NFE2L2 (118258313): nuclear factor erythroid 2-related factor 2 [K05638]
- UBE2D1 (118244172): ubiquitin-conjugating enzyme E2 D1 isoform X1 [K06689; EC 2.3.2.23]
- UBE2D3 (118244684): ubiquitin-conjugating enzyme E2 D3 isoform X1 [K06689; EC 2.3.2.23]
- UBE2D2 (118254458): ubiquitin-conjugating enzyme E2 D2 isoform X1 [K06689; EC 2.3.2.23]
- STT3B (118249577): dolichyl-diphosphooligosaccharide--protein glycosyltransferase subunit STT3B [K07151; EC 2.4.99.18]
- STT3A (118252522): dolichyl-diphosphooligosaccharide--protein glycosyltransferase subunit STT3A isoform X1 [K07151; EC 2.4.99.18]
- SEC61G (118250924): protein transport protein SEC61 subunit gamma and related proteins [K07342]
- MBTPS2 (118245801): membrane-bound transcription factor site-2 protease [K07765; EC 3.4.24.85]
- SAR1A (118246457): GTP-binding protein SAR1 [K07953; EC 3.6.5.-]
- SAR1B (118254965): GTP-binding protein SAR1 [K07953; EC 3.6.5.-]
- CANX (118260556): calnexin [K08054]
- PDIA3 (118259404): protein disulfide-isomerase A3 [K08056; EC 5.3.4.1]
- CALR3 (118258767): calreticulin [K08057]
- MBTPS1 (118246377): membrane-bound transcription factor site-1 protease [K08653; EC 3.4.21.112]
- ERN1 (118254003): serine/threonine-protein kinase/endoribonuclease IRE1 isoform X1 [K08852; EC 2.7.11.1, 3.1.26.-]
- ERN2 (118256392): serine/threonine-protein kinase/endoribonuclease IRE2 [K08852; EC 2.7.11.1, 3.1.26.-]
- EIF2AK3 (118248463): eukaryotic translation initiation factor 2-alpha kinase 3 [K08860; EC 2.7.11.1]
- XBP1 (118257557): X box-binding protein 1 [K09027]
- ATF6 (118243373): cyclic AMP-dependent transcription factor ATF-6 alpha [K09054]
- SEC61B (118249996): protein transport protein SEC61 subunit beta [K09481]
- HSPH1 (118245858): heat shock protein 110kDa [K09485]
- HSPA4L (118248902): heat shock protein 110kDa [K09485]
- HYOU1 (118252410): hypoxia up-regulated 1 [K09486]
- HSP90B1 (118256839): heat shock protein 90kDa beta [K09487]
- HSPA5 (118252290): endoplasmic reticulum chaperone BiP [K09490; EC 5.6.1.10]
- DNAJA1 (118256242): DnaJ homolog subfamily A member 1 [K09502]
- DNAJA2 (118246338): DnaJ homolog subfamily A member 2 [K09503]
- DNAJB2 (118260720): DnaJ homolog subfamily B member 2 [K09508]
- DNAJB11 (118246912): DnaJ homolog subfamily B member 11 [K09517]
- DNAJB12 (118245374): DnaJ homolog subfamily B member 12 [K09518]
- DNAJC1 (118247354): DnaJ homolog subfamily C member 1 [K09521]
- DNAJC3 (118253102): DnaJ homolog subfamily C member 3 [K09523]
- DNAJC5 (118248875): DnaJ homolog subfamily C member 5 [K09525]
- DNAJC5G (118259046): DnaJ homolog subfamily C member 5 [K09525]
- DNAJC5B (118259711): DnaJ homolog subfamily C member 5 [K09525]
- DNAJC10 (118261703): DnaJ homolog subfamily C member 10 [K09530; EC 1.8.4.-]
- SEC63 (118257166): translocation protein SEC63 [K09540]
- CRYAA (118247686): crystallin, alpha A [K09541]
- CRYAB (118252497): alpha-crystallin B chain [K09542]
- BAG1 (118250028): BCL2-associated athanogene 1 [K09555]
- BAG2 (118246131): BCL2-associated athanogene 2 [K09556]
- STUB1 (118249337): E3 ubiquitin-protein ligase CHIP [K09561; EC 2.3.2.27]
- P4HB (118259227): protein disulfide-isomerase [K09580; EC 5.3.4.1]
- PDIA4 (118250952): protein disulfide-isomerase A4 [K09582; EC 5.3.4.1]
- PDIA6 (118246230): protein disulfide-isomerase A6 [K09584; EC 5.3.4.1]
- ERP29 (118257605): endoplasmic reticulum protein 29 [K09586]
- LMAN1 (118254600): lectin, mannose-binding 1 [K10080]
- LMAN2 (118254443): lectin, mannose-binding 2 [K10082]
- EDEM1 (118248189): ER degradation enhancer, mannosidase alpha-like 1 [K10084]
- EDEM2 (118248909): ER degradation enhancer, mannosidase alpha-like 2 [K10085]
- EDEM3 (118243391): ER degradation enhancer, mannosidase alpha-like 3 [K10086]
- 118253381: F-box protein 2 [K10099]
- 118253380: F-box protein 6 [K10100]
- UBE2G1 (118254169): ubiquitin-conjugating enzyme E2 G1 isoform X1 [K10575; EC 2.3.2.23]
- UBE2J1 (118254312): ubiquitin-conjugating enzyme E2 J1 isoform X1 [K10578; EC 2.3.2.23]
- UBE4B (118253368): ubiquitin conjugation factor E4 B isoform X1 [K10597; EC 2.3.2.27]
- SYVN1 (118261397): E3 ubiquitin-protein ligase synoviolin [K10601; EC 2.3.2.27]
- AMFR (118246619): E3 ubiquitin-protein ligase AMFR [K10636; EC 2.3.2.36]
- MARCHF6 (118250962): E3 ubiquitin-protein ligase MARCHF6 isoform X2 [K10661; EC 2.3.2.27]
- RNF185 (118252850): E3 ubiquitin-protein ligase RNF185 [K10666; EC 2.3.2.27]
- RAD23B (118260583): UV excision repair protein RAD23 homolog B [K10839]
- ERO1A (118250289): ERO1-like protein alpha [K10950; EC 1.8.4.-]
- SEC61A1 (118248169): protein transport protein SEC61 subunit alpha [K10956]
- SEC61A2 (118249494): protein transport protein SEC61 subunit alpha [K10956]
- ERO1B (118257416): ERO1-like protein beta [K10976; EC 1.8.4.-]
- DERL1 (118252690): Derlin-1 [K11519]
- UGGT1 (118246916): UDP-glucose:glycoprotein glucosyltransferase [K11718; EC 2.4.1.-]
- UGGT2 (118253053): UDP-glucose:glycoprotein glucosyltransferase [K11718; EC 2.4.1.-]
- ATXN3 (118244392): ataxin-3 [K11863; EC 3.4.22.-]
- SEC62 (118253138): translocation protein SEC62 [K12275]
- RPN1 (118248226): dolichyl-diphosphooligosaccharide---protein glycosyltransferase subunit 1 (ribophorin I) [K12666]
- RPN2 (118248926): dolichyl-diphosphooligosaccharide---protein glycosyltransferase subunit 2 (ribophorin II) [K12667]
- DAD1 (118258871): dolichyl-diphosphooligosaccharide---protein glycosyltransferase subunit DAD1/OST2 [K12668]
- DDOST (126913548): dolichyl-diphosphooligosaccharide---protein glycosyltransferase subunit DDOST/WBP1 [K12670]
- SSR1 (118254755): translocon-associated protein subunit alpha [K13249]
- SSR2 (118260447): translocon-associated protein subunit beta [K13250]
- VCP (118256625): transitional endoplasmic reticulum ATPase [K13525]
- YOD1 (118255311): ubiquitin thioesterase OTU1 [K13719; EC 3.1.2.-]
- TXNDC5 (118254728): thioredoxin domain-containing protein 5 isoform X1 [K13984; EC 5.3.4.1]
- 118252958: Derlin-2/3 [K13989]
- DERL2 (118254147): Derlin-2/3 [K13989]
- CKAP4 (118255247): cytoskeleton-associated protein 4 [K13999]
- RRBP1 (118253781): ribosome-binding protein 1 [K14000]
- SIL1 (118256136): nucleotide exchange factor SIL1 [K14001]
- PREB (118259040): prolactin regulatory element-binding protein [K14003]
- SEC13 (118248077): protein transport protein SEC13 [K14004]
- SEC31B (118250493): protein transport protein SEC31 [K14005]
- SEC31A (118252342): protein transport protein SEC31 [K14005]
- SEC23A (118244838): protein transport protein SEC23 [K14006]
- SEC23B (118257017): protein transport protein SEC23 [K14006]
- SEC24B (118244976): protein transport protein SEC24 [K14007]
- 118245068: protein transport protein SEC24 [K14007]
- SEC24C (118246247): protein transport protein SEC24 [K14007]
- SEC24A (118254966): protein transport protein SEC24 [K14007]
- ERLEC1 (118257436): endoplasmic reticulum lectin 1 [K14008]
- 118248796: translocating chain-associated membrane protein 1 [K14010]
- TRAM1 (118256321): translocating chain-associated membrane protein 1 [K14010]
- UBXN6 (118258754): UBX domain-containing protein 6 [K14011]
- NSFL1C (118258356): UBX domain-containing protein 1 [K14012]
- NPLOC4 (118253840): nuclear protein localization protein 4 [K14015]
- UFD1 (118252990): ubiquitin fusion degradation protein 1 [K14016]
- PLAA (118256231): phospholipase A-2-activating protein [K14018]
- WFS1 (118248345): wolfamin [K14020]
- BAK1 (118259537): bcl-2 homologous antagonist\/killer [K14021]
- SELENOS (118252040): selenoprotein S [K14025]
- SEL1L (118244260): SEL1 protein [K14026]
- HERPUD1 (118246404): homocysteine-responsive endoplasmic reticulum-resident ubiquitin-like domain member 1 protein [K14027]
- TUSC3 (118243568): tumor suppressor candidate 3 [K19478]
- MAGT1 (118245533): magnesium transporter protein 1 isoform X1 [K19478]
- MAN1B1 (118260736): endoplasmic reticulum mannosyl-oligosaccharide 1,2-alpha-mannosidase isoform X1 [K23741; EC 3.2.1.209]
- UBXN4 (118252585): UBX domain-containing protein 1/4 [K24348]
- UBXN2A (118254714): UBX domain-containing protein 2A [K24349]
- OSTC (118244589): oligosaccharyltransferase complex subunit OSTC [K26501]
- TMEM258 (118244726): transmembrane protein 258 [K26502]
- KRTCAP2 (118258627): dolichyl-diphosphooligosaccharide--protein glycosyltransferase subunit KCP2 [K28202]
